Organism: Dokdonia pacifica. Proteins placed by automatic annotation (unreviewed entries).

Sub-pathway: protein N(6)-(lipoyl)lysine from octanoyl-[acyl-carrier-protein]
Step 1 of 2: lipoyl(octanoyl) transferase (EC 2.3.1.181). Genes: lipB (SAMN06265376_101102, A0A238VNB6)
  octanoyl-[ACP] + L-lysyl-[protein] = N(6)-octanoyl-L-lysyl-[protein] + holo-[ACP] + H(+) [RHEA:17665]
Step 2 of 2: lipoyl synthase (EC 2.8.1.8). Genes: lipA (SAMN06265376_1067, A0A239B905)
  [[Fe-S] cluster scaffold protein carrying a second [4Fe-4S](2+) cluster] + N(6)-octanoyl-L-lysyl-[protein] + 2 oxidized [2Fe-2S]-[ferredoxin] + 2 S-adenosyl-L-methionine + 4 H(+) = [[Fe-S] cluster scaffold protein] + N(6)-[(R)-dihydrolipoyl]-L-lysyl-[protein] + 4 Fe(3+) + 2 hydrogen sulfide + 2 5'-deoxyadenosine + 2 L-methionine + 2 reduced [2Fe-2S]-[ferredoxin] [RHEA:16585]

Pathway: protein lipoylation via endogenous pathway (protein modification) in Dokdonia pacifica.
